# MAGEB17
Organism: Homo sapiens
Evidence: text mining, prediction, high-throughput screens or automatic expansion of pathway diagrams; not curated as such by hand
Identifier: A8MXT2
Protein name: Melanoma-associated antigen B17

Text-mined or predicted regulation:
- Transcription factors without a cited paper, each regulates transcription of MAGEB17: FOS, PRDM14, STAT1 [PAZAR, DoRothEA confidence D]